A KEGG organism pathway
Organism: Mycobacterium lepraemurium (Prokaryotes > Bacteria > Actinomycetota > Mycobacterium)
Projected from a reference pathway through KEGG orthologs, so not all of it need apply to this organism.

Reaction sequence 1:
1) Decaprenol phosphate + UDP-N-acetyl-D-glucosamine => GlcNAc-pyrophosphoryldecaprenol. UDP-N-acetyl-D-glucosamine + Decaprenol phosphate <=> UMP + GlcNAc-pyrophosphoryldecaprenol (R12075, EC 2.7.8.35). Catalysed by UDP-GlcNAc:undecaprenyl-phosphate/decaprenyl-phosphate GlcNAc-1-phosphate transferase: MLM_1393.
2) GlcNAc-pyrophosphoryldecaprenol + dTDP-L-rhamnose => Rhamnosyl-N-acetyl-glucosaminyl-decaprenyl diphosphate. dTDP-L-rhamnose + GlcNAc-pyrophosphoryldecaprenol <=> dTDP + Rhamnosyl-N-acetyl-glucosaminyl-decaprenyl diphosphate (R12077, EC 2.4.1.289). Catalysed by N-acetylglucosaminyl-diphospho-decaprenol L-rhamnosyltransferase: MLM_3388.
3) Rhamnosyl-N-acetyl-glucosaminyl-decaprenyl diphosphate + UDP-alpha-D-galactofuranose => Glycolipid 3. UDP-alpha-D-galactofuranose + Rhamnosyl-N-acetyl-glucosaminyl-decaprenyl diphosphate <=> UDP + Glycolipid 3 (R12078, EC 2.4.1.287). Catalysed by rhamnopyranosyl-N-acetylglucosaminyl-diphospho-decaprenol beta-1,3/1,4-galactofuranosyltransferase: MLM_0184.
4) Glycolipid 3 => Glycolipid 4. UDP-alpha-D-galactofuranose + Glycolipid 3 <=> UDP + Glycolipid 4 (R12079, EC 2.4.1.287). Catalysed by rhamnopyranosyl-N-acetylglucosaminyl-diphospho-decaprenol beta-1,3/1,4-galactofuranosyltransferase: MLM_0184.
5) Glycolipid 4 => Glycolipid 5. UDP-alpha-D-galactofuranose + Glycolipid 4 <=> UDP + Glycolipid 5 (R12080, EC 2.4.1.288). Catalysed by galactofuranosylgalactofuranosylrhamnosyl-N-acetylglucosaminyl-diphospho-decaprenol beta-1,5/1,6-galactofuranosyltransferase: MLM_0152.

Further reactions:
AGP + Trehalose monomycolate => mAGP. Trehalose monomycolate + AGP <=> alpha,alpha-Trehalose + mAGP (R13278, EC 2.3.1.-). Catalysed by diacylglycerol O-acyltransferase / trehalose O-mycolyltransferase / mycolyltransferase Ag85: MLM_0157, MLM_0294, MLM_2254.

Other genes on the map:
MLM_0176: arabinofuranosyltransferase AftA [K13686; EC 2.4.2.46]
MLM_0155: hypothetical protein [K13687; EC 2.4.2.-]
MLM_1549: putative membrane protein Q2 colocalized with Q [K16647; EC 2.4.2.47]
MLM_0171: putative arabinosyltransferase [K11385; EC 2.4.2.-]
MLM_0170: putative arabinosyltransferase [K11386; EC 2.4.2.-]
MLM_0457: putative membrane protein [K16648; EC 2.4.2.-]
MLM_0187: hypothetical protein [K22902]

The pathway described above: Arabinogalactan biosynthesis - Mycobacterium - Mycobacterium lepraemurium
KEGG pathway mlp00572
Class: Metabolism > Glycan biosynthesis and metabolism

Just like lipoarabinomannan (map00571), arabinogalactan (AG) is a major heteropolysaccharide found on the mycobacterium cell wall. AG consists of a linear galactan chain of galactofuranosyl (Galf) residues covalently connected to peptidoglycan (PG), with branches of three similar arabinan chains comprising arabinofuranosyl (Araf) residues. The non-reducing ends of arabinans are often covalently attached to the long fatty acids of mycolic acids. Thus, the covalently linked network of PG and mycolylated AG, termed the mycolyl-arabinogalactan-peptidoglycan (mAGP) complex, forms an exceptionally robust cell wall and provides a permeability barrier to antibiotics.

Modules complete in this genome:
Galactofuranan biosynthesis, decaprenyl phosphate + UDP-GlcNAc (+ dTDP-Rha/UDP-Galf) => GL-5 (M00888)
